MATK: predicted functional interactions
Reactome functional interaction network. Organism: Homo sapiens.

- MATK has a predicted functional interaction (classifier score) with BMX (0.91), CSK (0.92).